One subsystem of phaeogem Schizocladia ischiensis, a genome-scale metabolic model of Schizocladia ischiensis: 3 reactions and 5 genes.

1. GalT
   UDP-α-D-galactose + an N-acetyl-β-D-glucosaminyl-R -> a type 2 histo-blood group antigen precursor disaccharide + H+ + UDP  (cytosol)
   Genes: (S_ischiensis_contig36_10992_1) or (S_ischiensis_contig38_11643_1)

2. RXN-18234
   GDP-β-L-fucose + a type 1 histo-blood group antigen precursor disaccharide -> H+ + an H type 1 histo-blood group antigen + GDP  (cytosol)
   Genes: (S_ischiensis_contig2_5174_1 and S_ischiensis_contig2_5172_1) or (S_ischiensis_contig60_16886_1)

3. RXN-18264
   GDP-β-L-fucose + a Lewis a epitope -> a Lewis b epitope + GDP + H+  (cytosol)
   Genes: (S_ischiensis_contig2_5174_1 and S_ischiensis_contig2_5172_1) or (S_ischiensis_contig60_16886_1)

Subsystem: biosynthesis of Lewis epitopes (H. pylori)